L-arabinose degradation via L-ribulose in Aeromicrobium erythreum

Class: Carbohydrate degradation. Proteins placed by automatic annotation (unreviewed entries).

Sub-pathway: D-xylulose 5-phosphate from L-arabinose (bacterial route)
Step 1 of 3: L-arabinose isomerase (EC 5.3.1.4). Genes: araA (AERYTH_15275, A0A0U4BDT6)
  beta-L-arabinopyranose = L-ribulose [RHEA:14821]
Step 2 of 3: ribulokinase (EC 2.7.1.16). Genes: araB (AERYTH_15285, A0A0U4CDL4)
  D-ribulose + ATP = D-ribulose 5-phosphate + ADP + H(+) [RHEA:17601]
  L-ribulose + ATP = L-ribulose 5-phosphate + ADP + H(+) [RHEA:22072]
